Organism: Solanum lycopersicum
Source: MapMan bin assignment (PLAZA 5.0)

MRNA polyadenylation (44):
- LOC101244024 (polyadenylation and cleavage factor homolog 4)
- LOC101247241 (nuclear poly(A) polymerase 4-like)
- LOC101248465 (uncharacterized LOC101248465)
- LOC101249048 (pre-mRNA cleavage factor Im 25 kDa subunit 2)
- LOC101249197 (protein CLP1 homolog)
- LOC101249869 (cleavage stimulation factor subunit 77)
- LOC101252047 (cleavage stimulating factor 64)
- LOC101252266 (polyadenylation and cleavage factor homolog 4)
- LOC101254167 (cleavage and polyadenylation specificity factor subunit 2)
- LOC101254355 (30-kDa cleavage and polyadenylation specificity factor 30)
- LOC101260498 (polyadenylate-binding protein 2)
- LOC101261244 (FIP1[V]-like protein)
- LOC101261536 (pre-mRNA cleavage factor Im 25 kDa subunit 1)
- LOC101263950 (30-kDa cleavage and polyadenylation specificity factor 30)
- LOC101265747 (cleavage and polyadenylation specificity factor subunit 3-I)
- LOC101268418 (pre-mRNA cleavage factor Im 25 kDa subunit 2)
- LOC101268437 (polyadenylate-binding protein 2)
- LOC101268462 (nuclear poly(A) polymerase 4)
- LOC101268710 (pre-mRNA cleavage factor Im 25 kDa subunit 2)
- Solyc01g058260.4
- Solyc01g110950.3
- Solyc03g007100.3
- Solyc03g025260.1
- Solyc03g094040.4
- Solyc03g094060.4
- Solyc03g094080.4
- Solyc03g119460.4
- Solyc04g008030.2
- Solyc04g076900.2
- Solyc04g076910.3
- Solyc05g008630.4
- Solyc05g013970.4
- Solyc06g066470.4
- Solyc07g065510.4
- Solyc08g067040.4
- Solyc09g005330.3
- Solyc09g005340.3
- Solyc09g065080.2
- Solyc10g005980.1
- Solyc10g083150.3
- Solyc10g083590.2
- Solyc12g038527.1
- Solyc12g038550.1
- Solyc12g099180.3

SnRNA maturation (7):
LOC101264832, Solyc02g064620.2, LOC101265747, LOC101250484, Solyc01g090260.5.1, Solyc02g064590.2, Solyc12g010650.1

MapMan bin: RNA processing > RNA 3'-end processing
Identifier: 16.3
Parent bin: RNA processing
Child terms with annotated genes: RNA processing > RNA 3'-end processing > mRNA polyadenylation (44); RNA processing > RNA 3'-end processing > snRNA maturation (7)
